Selenocysteinyl-tRNA(Sec) biosynthesis in Mytilus coruscus

Class: Aminoacyl-tRNA biosynthesis. Proteins placed by automatic annotation (unreviewed entries).

Sub-pathway: selenocysteinyl-tRNA(Sec) from L-seryl-tRNA(Sec) (archaeal/eukaryal route)
Step 2 of 2: O-phospho-L-seryl-tRNA(Sec):L-selenocysteinyl-tRNA synthase (EC 2.9.1.2). Genes: MCOR_13301 (A0A6J8AZF8)
  O-phospho-L-seryl-tRNA(Sec) + selenophosphate + H2O = L-selenocysteinyl-tRNA(Sec) + 2 phosphate [RHEA:25041]
